MapMan bin: Chromatin organisation > DNA methylation > RNA-independent DNA methylation > DNA chromomethylase (CMT)
Species: Glycine max
Database: MapMan bin assignment (PLAZA 5.0)
Identifier: 12.5.2.4
Parent bin: Chromatin organisation > DNA methylation > RNA-independent DNA methylation

Genes assigned to this bin (4):
LOC100798061, LOC100799480, LOC100817688, LOC100818307
